Chlorophyll biosynthesis in Rhodamnia argentea

Class: Porphyrin-containing compound metabolism. Proteins placed by automatic annotation (unreviewed entries).

Member: protochlorophyllide reductase (EC 1.3.1.33). Genes: LOC115755640 (A0A8B8QUR9)
  chlorophyllide a + NADP(+) = protochlorophyllide a + NADPH + H(+) [RHEA:11132]
Member: magnesium chelatase (EC 6.6.1.1). Genes: LOC115735354 (A0A8B8NIX3), LOC115739731 (A0A8B8P201)
  protoporphyrin IX + Mg(2+) + ATP + H2O = Mg-protoporphyrin IX + ADP + phosphate + 3 H(+) [RHEA:13961]
Member: glutamate-1-semialdehyde 2,1-aminomutase (EC 5.4.3.8). Genes: LOC115750865 (A0A8B8QB23)
  (S)-4-amino-5-oxopentanoate = 5-aminolevulinate [RHEA:14265]
Member: isopentenyl-diphosphate Delta-isomerase (EC 5.3.3.2). Genes: LOC115740103 (A0A8B8P3B7), LOC115752302 (A0A8B8QGU0)
  isopentenyl diphosphate = dimethylallyl diphosphate [RHEA:23284]
Member: magnesium-protoporphyrin IX monomethyl ester (oxidative) cyclase (EC 1.14.13.81). Genes: LOC115732034 (A0A8B8N817)
  Mg-protoporphyrin IX 13-monomethyl ester + 3 NADPH + 3 O2 + 2 H(+) = 3,8-divinyl protochlorophyllide a + 3 NADP(+) + 5 H2O [RHEA:33235]
Member: 3,8-divinyl protochlorophyllide a 8-vinyl-reductase (NADPH) (EC 1.3.1.75). Genes: LOC115753669 (A0A8B8QM33)
  protochlorophyllide a + NADP(+) = 3,8-divinyl protochlorophyllide a + NADPH + H(+) [RHEA:48884]
